A KEGG organism pathway
Organism: Suttonella sp. R2A3 (Prokaryotes > Bacteria > other Gammaproteobacteria > Suttonella)
Derived from the reference map by orthology, which does not show that the pathway is active here.

Reactions:
* L-Aspartate => 4-Phospho-L-aspartate. ATP + L-Aspartate <=> ADP + 4-Phospho-L-aspartate (R00480, EC 2.7.2.4). Catalysed by aspartate kinase: L0B52_09290, L0B52_04515.
* Pyruvate + L-Aspartate 4-semialdehyde => (2S,4S)-4-Hydroxy-2,3,4,5-tetrahydrodipicolinate. L-Aspartate 4-semialdehyde + Pyruvate <=> (2S,4S)-4-Hydroxy-2,3,4,5-tetrahydrodipicolinate + H2O (R10147, EC 4.3.3.7). Catalysed by 4-hydroxy-tetrahydrodipicolinate synthase: dapA (L0B52_06085).
* (2S,4S)-4-Hydroxy-2,3,4,5-tetrahydrodipicolinate => 2,3,4,5-Tetrahydrodipicolinate. 2,3,4,5-Tetrahydrodipicolinate + NAD+ + H2O <=> (2S,4S)-4-Hydroxy-2,3,4,5-tetrahydrodipicolinate + NADH + H+ (R04198, EC 1.17.1.8). Catalysed by 4-hydroxy-tetrahydrodipicolinate reductase: dapB (L0B52_02375).
* (2S,4S)-4-Hydroxy-2,3,4,5-tetrahydrodipicolinate => 2,3,4,5-Tetrahydrodipicolinate. 2,3,4,5-Tetrahydrodipicolinate + NADP+ + H2O <=> (2S,4S)-4-Hydroxy-2,3,4,5-tetrahydrodipicolinate + NADPH + H+ (R04199, EC 1.17.1.8). Catalysed by 4-hydroxy-tetrahydrodipicolinate reductase: dapB.

Other genes on the map:
* asd (L0B52_05325): aspartate-semialdehyde dehydrogenase [K00133; EC 1.2.1.11]

This pathway is Monobactam biosynthesis - Suttonella sp. R2A3.
KEGG pathway sutr00261
Class: Metabolism > Biosynthesis of other secondary metabolites
